Pyridoxal 5'-phosphate salvage in Flavobacterium defluvii

Class: Cofactor metabolism. Proteins placed by automatic annotation (unreviewed entries).

Sub-pathway: pyridoxal 5'-phosphate from pyridoxine 5'-phosphate
Step 1 of 1: pyridoxal 5'-phosphate synthase (EC 1.4.3.5). Genes: pdxH (SAMN05443663_1055, A0A1M5PHS7)
  pyridoxine 5'-phosphate + O2 = pyridoxal 5'-phosphate + H2O2 [RHEA:15149]
  pyridoxamine 5'-phosphate + O2 + H2O = pyridoxal 5'-phosphate + H2O2 + NH4(+) [RHEA:15817]
